FAD biosynthesis in Solitalea canadensis DSM 3403

Class: Cofactor biosynthesis. Proteins placed by automatic annotation (unreviewed entries).

Sub-pathway: FAD from FMN
Step 1 of 1: FAD synthase (EC 2.7.7.2); riboflavin kinase (EC 2.7.1.26). Genes: Solca_2956 (H8KNH7)
  FMN + ATP + H(+) = FAD + diphosphate [RHEA:17237]
  riboflavin + ATP = FMN + ADP + H(+) [RHEA:14357]
